D-Amino acid metabolism - Aedes aegypti (yellow fever mosquito)
KEGG pathway aag00470
Organism: Aedes aegypti (yellow fever mosquito) (Eukaryotes > Animals > Insects > Diptera)
The steps and any description are KEGG's general ones. This genome's genes are matched to them by orthology.
Class: Metabolism > Metabolism of other amino acids

Reactions
  cis-4-Hydroxy-D-proline => 1-Pyrroline-4-hydroxy-2-carboxylate. cis-4-Hydroxy-D-proline + Oxygen <=> 1-Pyrroline-4-hydroxy-2-carboxylate + Hydrogen peroxide (R04221, EC 1.4.3.3). Catalysed by D-amino-acid oxidase: Daao2 (5569995), 5569998.
  D-Ornithine => 5-Amino-2-oxopentanoic acid. D-Ornithine + H2O + Oxygen <=> 5-Amino-2-oxopentanoic acid + Ammonia + Hydrogen peroxide (R02457, EC 1.4.3.3). Catalysed by D-amino-acid oxidase: Daao2, 5569998.
  D-Arginine => 5-Guanidino-2-oxopentanoate. D-Arginine + H2O + Oxygen <=> 5-Guanidino-2-oxopentanoate + Ammonia + Hydrogen peroxide (R02923, EC 1.4.3.3). Catalysed by D-amino-acid oxidase: Daao2, 5569998.
  D-Aspartate => Oxaloacetate. D-Aspartate + H2O + Oxygen <=> Oxaloacetate + Ammonia + Hydrogen peroxide (R00359, EC 1.4.3.1). Catalysed by D-aspartate oxidase: Daao1 (5576648).
  D-Glutamine => D-Glutamate. D-Glutamine + H2O <=> D-Glutamate + Ammonia (R01579, EC 3.5.1.2). Catalysed by glutaminase: GLS (5570787).
  D-Proline => 1-Pyrroline-2-carboxylate. D-Proline + Oxygen <=> 1-Pyrroline-2-carboxylate + Hydrogen peroxide (R02894, EC 1.4.3.3). Catalysed by D-amino-acid oxidase: Daao2, 5569998.

Compounds on the reference map, across all species
Pyruvate; L-Glutamate; 2-Oxoglutarate; Oxaloacetate; Glycine; L-Alanine; L-Lysine; L-Aspartate; L-Arginine; L-Glutamine; L-Serine; L-Methionine; L-Ornithine; L-Phenylalanine; Acetaldehyde; L-Cysteine; D-Alanine; Putrescine; L-Histidine; L-Proline; Phenylpyruvate; L-Threonine; D-Glutamate; D-Aspartate; 5-Aminopentanoate; 2,5-Dioxopentanoate; D-Ornithine; N-Acetyl-L-glutamate; LL-2,6-Diaminoheptanedioate; meso-2,6-Diaminoheptanedioate; UDP-N-acetylmuramoyl-L-alanyl-D-glutamate; D-Lysine; D-Serine; D-Proline; D-Arginine; D-Cysteine; D-Glutamine; D-Threonine; D-Methionine; D-Alanyl-D-alanine; 5-Amino-2-oxopentanoic acid; Hydroxyproline; 4-Methylthio-2-oxobutanoic acid; Bacitracin; Cadaverine; D-Lombricine; 5-Oxo-D-proline; D-Phenylalanine; N-Phospho-D-lombricine; 6-Amino-2-oxohexanoate; 2-Amino-4-oxopentanoic acid; cis-4-Hydroxy-D-proline; 1-Pyrroline-2-carboxylate; 5-Guanidino-2-oxopentanoate; 5-D-Glutamyl-D-glutamyl-peptide; (2R,4S)-2,4-Diaminopentanoate; O-D-Alanyl-poly(ribitol phosphate); 1-Pyrroline-4-hydroxy-2-carboxylate; D-Alanyl-alanyl-poly(glycerolphosphate); (2R,5S)-2,5-Diaminohexanoate; N-Acetyl-D-phenylalanine; 2-Amino-5-oxohexanoate; Linatine; 2-Oxo-4-hydroxy-5-aminovalerate; Pyrrole-2-carboxylate; D-Histidine; Staphylopine; (2S)-2-Amino-4-{[(1R)-1-carboxy-2-(1H-imidazol-4-yl)ethyl]amino}butanoate; N-Acetyl-D-glutamate

Related pathways
  Glycolysis / Gluconeogenesis; Citrate cycle (TCA cycle); Alanine, aspartate and glutamate metabolism; Glycine, serine and threonine metabolism; Cysteine and methionine metabolism; Lysine degradation; Arginine and proline metabolism; Histidine metabolism; Phenylalanine metabolism; Pyruvate metabolism
